Spermidine biosynthesis in Sporolactobacillus inulinus CASD

Class: Amine and polyamine biosynthesis. Proteins placed by automatic annotation (unreviewed entries).

Sub-pathway: spermidine from putrescine
Step 1 of 1: spermidine synthase (EC 2.5.1.16). Genes: speE (SINU_09815, A0A0U1QMU3)
  S-adenosyl 3-(methylsulfanyl)propylamine + putrescine = S-methyl-5'-thioadenosine + spermidine + H(+) [RHEA:12721]
